A KEGG organism pathway
Organism: Paracoccus kondratievae (Prokaryotes > Bacteria > Alphaproteobacteria > Paracoccus)
Projected from a reference pathway through KEGG orthologs, so not all of it need apply to this organism.

Reactions:
- L-Selenocysteine => L-Alanine + Hydrogen selenide. L-Selenocysteine + Reduced acceptor <=> Hydrogen selenide + L-Alanine + Acceptor (R03599, EC 4.4.1.16). Catalysed by cysteine desulfurase / selenocysteine lyase: sufS (F8A10_04600).
- Hydrogen selenide => Selenophosphoric acid. ATP + Hydrogen selenide + H2O <=> AMP + Selenophosphoric acid + Orthophosphate (R03595, EC 2.7.9.3). Catalysed by selenide, water dikinase: selD (F8A10_10850).
- L-Seryl-tRNA(Sec) + Selenophosphoric acid => L-Selenocysteinyl-tRNA(Sec). L-Seryl-tRNA(Sec) + Selenophosphoric acid <=> L-Selenocysteinyl-tRNA(Sec) + Orthophosphate (R08219, EC 2.9.1.1). Catalysed by L-seryl-tRNA(Ser) seleniumtransferase: F8A10_00585.
- Selenate => Adenylyl selenate. ATP + Selenate <=> Diphosphate + Adenylyl selenate (R04929, EC 2.7.7.4). Catalysed by bifunctional enzyme CysN/CysC: cysN (F8A10_06160); sulfate adenylyltransferase subunit 2: cysD (F8A10_06155); sulfate adenylyltransferase: F8A10_02760.
- L-Selenocystathionine => Selenohomocysteine. L-Selenocystathionine + H2O <=> Selenohomocysteine + Ammonia + Pyruvate (R04941, EC 4.4.1.13). Catalysed by cysteine-S-conjugate beta-lyase: F8A10_09510.
- Selenohomocysteine => L-Selenomethionine. Selenohomocysteine + 5-Methyltetrahydropteroyltri-L-glutamate <=> L-Selenomethionine + Tetrahydropteroyltri-L-glutamate (R09365, EC 2.1.1.13, 2.1.1.14). Catalysed by 5-methyltetrahydrofolate--homocysteine methyltransferase: bmt (F8A10_04505), metH (F8A10_07425); 5-methyltetrahydropteroyltriglutamate--homocysteine methyltransferase: F8A10_15115.
- L-Selenomethionine => Selenomethionyl-tRNA(Met). ATP + L-Selenomethionine + tRNA(Met) <=> AMP + Diphosphate + Selenomethionyl-tRNA(Met) (R04773, EC 6.1.1.10). Catalysed by methionyl-tRNA synthetase: F8A10_03200.
- Selenite => Hydrogen selenide. Hydrogen selenide + 3 NADP+ + 3 H2O <=> Selenite + 3 NADPH + 5 H+ (R03596, EC 1.8.1.9). Catalysed by thioredoxin reductase (NADPH): trxB (F8A10_02755).
- Methylselenic acid => Methaneselenol. 2 NADPH + 2 H+ + Methylselenic acid <=> 2 NADP+ + 2 H2O + Methaneselenol (R09372, EC 1.8.1.9). Catalysed by thioredoxin reductase (NADPH): trxB.

The pathway described above: Selenocompound metabolism - Paracoccus kondratievae
KEGG pathway pkd00450
Class: Metabolism > Metabolism of other amino acids
